DEVELOPMENTAL DELAY, INTELLECTUAL DISABILITY, OBESITY, AND DYSMORPHIC FEATURES
Mus musculus, Rat Genome Database disease ontology annotations

A disorder characterized by global developmental delay apparent from infancy, intellectual disability or learning difficulties, behavioral abnormalities, dysmorphic features, and obesity.

Identifier: DOID:9000949
Synonyms: CHUNG-JANSEN SYNDROME; DEVELOPMENTAL DELAY, INTELLECTUAL DISABILITY, OBESITY, AND DYSMORPHISM; DIDOD; PHIP-RELATED BEHAVIORAL PROBLEMS-INTELLECTUAL DISABILITY-OBESITY-DYSMORPHIC FEATURES SYNDROME; PHIP-RELATED CONDITION; PHIP-RELATED DISORDER
Parent terms: is a intellectual disability; is a Developmental Disabilities; is a obesity
Evidence codes: ISO sequence orthology

Genes annotated directly (2):
- Phip (pleckstrin homology domain interacting protein): ISO from OMIM; ISO from ClinVar PMID:16199547
- Irak1bp1 (interleukin-1 receptor-associated kinase 1 binding protein 1): ISO from ClinVar PMID:28492532
